Organism: Pseudocercospora musae. Proteins placed by automatic annotation (unreviewed entries).

Member: very-long-chain (3R)-3-hydroxyacyl-CoA dehydratase (EC 4.2.1.134). Genes: AC579_2099 (A0A139ID02)
  a very-long-chain (3R)-3-hydroxyacyl-CoA = a very-long-chain (2E)-enoyl-CoA + H2O [RHEA:45812]
Member: very-long-chain 3-oxoacyl-CoA reductase (EC 1.1.1.330). Genes: AC579_1503 (A0A139IJW2)
  a very-long-chain (3R)-3-hydroxyacyl-CoA + NADP(+) = a very-long-chain 3-oxoacyl-CoA + NADPH + H(+) [RHEA:48680]

Pathway: fatty acid biosynthesis (lipid metabolism) in Pseudocercospora musae.
